Teichoic acid biosynthesis - Micrococcus lylae
KEGG pathway mly00552
Organism: Micrococcus lylae (Prokaryotes > Bacteria > Actinomycetota > Micrococcus)
Derived from the reference map by orthology, which does not show that the pathway is active here.
Only part of this genome's gene assignments is listed here.
Class: Metabolism > Glycan biosynthesis and metabolism

Reactions:
  di-trans,poly-cis-Undecaprenyl diphosphate => di-trans,poly-cis-Undecaprenyl phosphate. di-trans,poly-cis-Undecaprenyl diphosphate + H2O <=> di-trans,poly-cis-Undecaprenyl phosphate + Orthophosphate (R05627, EC 3.6.1.27). Catalysed by undecaprenyl-diphosphatase: CJ228_003670.
  UDP-N-acetyl-D-glucosamine + di-trans,poly-cis-Undecaprenyl phosphate => N-Acetyl-alpha-D-glucosaminyl-diphospho-ditrans,octacis-undecaprenol. UDP-N-acetyl-D-glucosamine + di-trans,poly-cis-Undecaprenyl phosphate <=> N-Acetyl-alpha-D-glucosaminyl-diphospho-ditrans,octacis-undecaprenol + UMP (R12859, EC 2.7.8.33). Catalysed by UDP-GlcNAc:undecaprenyl-phosphate/decaprenyl-phosphate GlcNAc-1-phosphate transferase: CJ228_001980.
